One subsystem of AGORA2 Escherichia coli ERR2221112, a genome-scale metabolic model of Escherichia coli ERR2221112, version 2.01: 69 reactions and 45 genes.

1. 2,3-Cyclic UMP 3-nucleotidohydrolase, EC 3.1.4.16
   2,3-cyclic UMP(1-) + Water → 3-UMP(2-) + proton  (cytosol)
   Genes: ERR2221112.contigs.RAST.CDS.2370

2. 2,3-Cyclic CMP 3-nucleotidohydrolase, EC 3.1.4.16
   2,3-Cyclic CMP + Water → 3-cmp + proton  (cytosol)
   Genes: ERR2221112.contigs.RAST.CDS.2370

3. 2,3-Cyclic AMP 3-nucleotidohydrolase, EC 3.1.4.16
   2,3-Cyclic AMP + Water → 3-AMP(2-) + proton  (cytosol)
   Genes: ERR2221112.contigs.RAST.CDS.2370

4. 2,3-Cyclic GMP 3-nucleotidohydrolase, EC 3.1.4.16
   2,3-Cyclic GMP + Water → 3-GMP + proton  (cytosol)
   Genes: ERR2221112.contigs.RAST.CDS.2370

5. Adenylate Kinase, EC 2.7.4.3
   AMP + ATP ⇌ 2 ADP  (cytosol)
   Genes: ERR2221112.contigs.RAST.CDS.1769

6. adenylate kinase (Inorganic triphosphate), EC 2.7.4.3
   AMP + triphosphate(5-) ⇌ ADP + Diphosphate  (cytosol)
   Genes: ERR2221112.contigs.RAST.CDS.1769

7. Adenylate Cyclase, EC 4.6.1.1
   ATP → 3,5-cyclic AMP(1-) + Diphosphate  (cytosol)
   Genes: (ERR2221112.contigs.RAST.CDS.1108 or ERR2221112.contigs.RAST.CDS.4201) or (ERR2221112.contigs.RAST.CDS.1108 or ERR2221112.contigs.RAST.CDS.4201)

8. ADPribose Diphosphatase, EC 3.6.1.13
   ADPribose + Water → AMP + 2 proton + alpha-D-Ribose 5-phosphate  (cytosol)
   Genes: ERR2221112.contigs.RAST.CDS.1090

9. AMP nucleosidase, EC 3.2.2.4
   AMP + Water → Adenine + alpha-D-Ribose 5-phosphate  (cytosol)
   Genes: ERR2221112.contigs.RAST.CDS.611

10. adenine deaminase, EC 3.5.4.2
   Adenine + Water + proton → Hypoxanthine + Ammonium  (cytosol)
   Genes: ERR2221112.contigs.RAST.CDS.4676

11. hypoxanthine dehydrogenase, EC 1.17.1.4
   Water + Hypoxanthine + Nicotinamide adenine dinucleotide → proton + Nicotinamide adenine dinucleotide - reduced + Xanthine  (cytosol)
   Genes: ERR2221112.contigs.RAST.CDS.1276 or ERR2221112.contigs.RAST.CDS.3049 or ERR2221112.contigs.RAST.CDS.3048 or ERR2221112.contigs.RAST.CDS.3047

12. Purine-Nucleoside Phosphorylase (Xanthosine), EC 2.4.2.-, 2.4.2.1
   hydrogenphosphate + xanthosine ⇌ alpha-D-Ribose 1-phosphate + Xanthine  (cytosol)
   Genes: ERR2221112.contigs.RAST.CDS.888 or ERR2221112.contigs.RAST.CDS.4748

13. Purine-Nucleoside Phosphorylase (Adenosine), EC 2.4.2.1
   Adenosine + hydrogenphosphate ⇌ Adenine + alpha-D-Ribose 1-phosphate  (cytosol)
   Genes: ERR2221112.contigs.RAST.CDS.888 or ERR2221112.contigs.RAST.CDS.4748

14. Ap4A hydrolase, EC 3.6.1.41
   P(1),P(4)-bis(5-adenosyl) tetraphosphate(4-) + Water → 2 ADP + 2 proton  (cytosol)
   Genes: ERR2221112.contigs.RAST.CDS.3786

15. 3, 5-Bisphosphate Nucleotidase, EC 3.1.3.7, 3.1.3.97
   Water + adenosine 3,5-bismonophosphate(4-) → AMP + hydrogenphosphate  (cytosol)
   Genes: ERR2221112.contigs.RAST.CDS.2369

16. ATPcytidine 5-Phosphotransferase, EC 2.7.1.213, 2.7.1.48
   ATP + Cytidine → ADP + CMP + proton  (cytosol)
   Genes: ERR2221112.contigs.RAST.CDS.4271

17. cytidine kinase (GTP), EC 2.7.1.213, 2.7.1.48
   Cytidine + GTP → CMP + GDP + proton  (cytosol)
   Genes: ERR2221112.contigs.RAST.CDS.4271

18. Cytidylate Kinase (CMP), EC 2.7.4.14, 2.7.4.25
   ATP + CMP ⇌ ADP + CDP  (cytosol)
   Genes: ERR2221112.contigs.RAST.CDS.2816

19. Nucleoside-Diphosphate Kinase (ATP:CDP), EC 2.7.4.6
   ATP + CDP ⇌ ADP + CTP  (cytosol)
   Genes: ERR2221112.contigs.RAST.CDS.4856

20. dCTP deaminase, EC 3.5.4.13
   CTP + Water + proton → Ammonium + UTP  (cytosol)
   Genes: ERR2221112.contigs.RAST.CDS.4270

21. CTP Synthase (NH3), EC 6.3.4.2
   ATP + Ammonium + UTP → ADP + CTP + 2 proton + hydrogenphosphate  (cytosol)
   Genes: ERR2221112.contigs.RAST.CDS.3147

22. ribonucleoside-triphosphate reductase (CTP), EC 1.17.4.2
   CTP + Reduced thioredoxin → dCTP + Water + Oxidized thioredoxin  (cytosol)
   Genes: ERR2221112.contigs.RAST.CDS.3990

23. dCTP deaminase, EC 3.5.4.13
   dCTP + Water + proton → dUTP + Ammonium  (cytosol)
   Genes: ERR2221112.contigs.RAST.CDS.4270

24. Nucleoside-Diphosphate Kinase (ATP:dUDP), EC 2.7.4.6
   ATP + dUDP ⇌ ADP + dUTP  (cytosol)
   Genes: ERR2221112.contigs.RAST.CDS.4856

25. Nucleoside-Diphosphate Kinase (ATP:dCDP), EC 2.7.4.6
   ATP + dCDP ⇌ ADP + dCTP  (cytosol)
   Genes: ERR2221112.contigs.RAST.CDS.4856

26. UTPcytidine 5-phosphotransferase, EC 2.7.1.48
   Cytidine + UTP → CMP + proton + UDP  (cytosol)
   Genes: ERR2221112.contigs.RAST.CDS.4271

27. Nucleoside-Diphosphate Kinase (ATP:UDP), EC 2.7.4.6
   ATP + UDP ⇌ ADP + UTP  (cytosol)
   Genes: ERR2221112.contigs.RAST.CDS.4856

28. ribonucleoside-triphosphate reductase (UTP), EC 1.17.4.2
   Reduced thioredoxin + UTP → dUTP + Water + Oxidized thioredoxin  (cytosol)
   Genes: ERR2221112.contigs.RAST.CDS.3990

29. Ribonucleoside-Diphosphate Reductase (CDP), EC 1.17.4.1
   CDP + Reduced thioredoxin → dCDP + Water + Oxidized thioredoxin  (cytosol)
   Genes: ERR2221112.contigs.RAST.CDS.4433 or (ERR2221112.contigs.RAST.CDS.3257 and ERR2221112.contigs.RAST.CDS.3256 and ERR2221112.contigs.RAST.CDS.3255) or ERR2221112.contigs.RAST.CDS.4432

30. Cytidylate Kinase (dCMP), EC 2.7.4.13, 2.7.4.14, 2.7.4.25
   ATP + dCMP ⇌ ADP + dCDP  (cytosol)
   Genes: ERR2221112.contigs.RAST.CDS.2816

31. Deoxyguanylate Kinase (dGMP:ATP), EC 2.7.4.12, 2.7.4.13, 2.7.4.8
   ATP + dGMP ⇌ ADP + dGDP  (cytosol)
   Genes: ERR2221112.contigs.RAST.CDS.814 or ERR2221112.contigs.RAST.CDS.1200

32. Nucleoside-Diphosphate Kinase (ATP:dGDP), EC 2.7.4.6
   ATP + dGDP ⇌ ADP + dGTP  (cytosol)
   Genes: ERR2221112.contigs.RAST.CDS.4856

33. Deoxyuridine Kinase (ATP:Deoxyuridine), EC 2.7.1.145, 2.7.1.21
   ATP + Deoxyuridine → ADP + dUMP + proton  (cytosol)
   Genes: ERR2221112.contigs.RAST.CDS.1989

34. Thymidylate Synthase, EC 2.1.1.45
   dUMP + 5,10-Methylenetetrahydrofolate → 7,8-Dihydrofolate + dTMP  (cytosol)
   Genes: ERR2221112.contigs.RAST.CDS.3101

35. DTMP Kinase, EC 2.7.4.12, 2.7.4.13, 2.7.4.9
   ATP + dTMP → ADP + dTDP  (cytosol)
   Genes: ERR2221112.contigs.RAST.CDS.1471

36. Nucleoside-Diphosphate Kinase (ATP:dTDP), EC 2.7.4.6
   ATP + dTDP ⇌ ADP + dTTP  (cytosol)
   Genes: ERR2221112.contigs.RAST.CDS.4856

37. Deoxyuridine Phosphorylase, EC 2.4.2.1, 2.4.2.2, 2.4.2.3, 2.4.2.4
   Deoxyuridine + hydrogenphosphate ⇌ 2-Deoxy-D-ribose 1-phosphate + uracil  (cytosol)
   Genes: ERR2221112.contigs.RAST.CDS.888

38. guanosine-5-triphosphate,3-diphosphate diphosphatase, EC 3.6.1.40
   Guanosine 3-diphosphate 5-triphosphate + Water → proton + hydrogenphosphate + Guanosine 3,5-bis(diphosphate)  (cytosol)
   Genes: ERR2221112.contigs.RAST.CDS.4177

39. guanosine-3,5-bis(diphosphate) 3-diphosphatase, EC 3.1.7.2
   Water + Guanosine 3,5-bis(diphosphate) → GDP + Diphosphate  (cytosol)
   Genes: ERR2221112.contigs.RAST.CDS.816 or ERR2221112.contigs.RAST.CDS.3143

40. Inosine hydrolase, EC 3.2.2.8
   Water + Inosine → Hypoxanthine + D-ribose  (cytosol)
   Genes: ERR2221112.contigs.RAST.CDS.4364 or ERR2221112.contigs.RAST.CDS.3810

41. Nucleoside-Diphosphate Kinase (ATP:GDP), EC 2.7.4.6
   ATP + GDP ⇌ ADP + GTP  (cytosol)
   Genes: ERR2221112.contigs.RAST.CDS.4856

42. 5-Nucleotidase (dAMP), EC 3.1.3.5, 3.1.3.89
   dAMP(2-) + Water → 2-deoxyadenosine + hydrogenphosphate  (cytosol)
   Genes: ERR2221112.contigs.RAST.CDS.1763

43. Deoxyadenosine Deaminase, EC 3.5.4.4
   2-deoxyadenosine + Water + proton → Deoxyinosine + Ammonium  (cytosol)
   Genes: ERR2221112.contigs.RAST.CDS.3430

44. 5-Nucleotidase (AMP), EC 3.1.3.5
   AMP + Water → Adenosine + hydrogenphosphate  (cytosol)
   Genes: ERR2221112.contigs.RAST.CDS.1763

45. 5-Nucleotidase (dGMP), EC 3.1.3.5, 3.1.3.89
   dGMP + Water → Deoxyguanosine + hydrogenphosphate  (cytosol)
   Genes: ERR2221112.contigs.RAST.CDS.1763

46. Ribonucleoside-Diphosphate Reductase (ADP), EC 1.17.4.1
   ADP + Reduced thioredoxin → dADP + Water + Oxidized thioredoxin  (cytosol)
   Genes: ERR2221112.contigs.RAST.CDS.4433 or (ERR2221112.contigs.RAST.CDS.3256 and ERR2221112.contigs.RAST.CDS.3255 and ERR2221112.contigs.RAST.CDS.3257) or ERR2221112.contigs.RAST.CDS.4432

47. guanylate kinase (GMPdATP), EC 2.7.4.8
   dATP + GMP ⇌ dADP + GDP  (cytosol)
   Genes: ERR2221112.contigs.RAST.CDS.1200 or ERR2221112.contigs.RAST.CDS.814

48. Nucleoside-Diphosphate Kinase (ATP:dADP), EC 2.7.4.6
   ATP + dADP ⇌ ADP + dATP  (cytosol)
   Genes: ERR2221112.contigs.RAST.CDS.4856

49. ATP:AMP Phosphotransferase Ec:2.7.4.11
   ATP + dAMP(2-) ⇌ ADP + dADP  (cytosol)
   Genes: ERR2221112.contigs.RAST.CDS.1769

50. Ribonucleoside-Diphosphate Reductase (GDP), EC 1.17.4.1
   GDP + Reduced thioredoxin → dGDP + Water + Oxidized thioredoxin  (cytosol)
   Genes: ERR2221112.contigs.RAST.CDS.4433 or (ERR2221112.contigs.RAST.CDS.3257 and ERR2221112.contigs.RAST.CDS.3255 and ERR2221112.contigs.RAST.CDS.3256) or ERR2221112.contigs.RAST.CDS.4432

51. Ribonucleoside-Diphosphate Reductase (UDP), EC 1.17.4.1
   Reduced thioredoxin + UDP → dUDP + Water + Oxidized thioredoxin  (cytosol)
   Genes: ERR2221112.contigs.RAST.CDS.4433 or (ERR2221112.contigs.RAST.CDS.3256 and ERR2221112.contigs.RAST.CDS.3255 and ERR2221112.contigs.RAST.CDS.3257) or ERR2221112.contigs.RAST.CDS.4432

52. ribonucleoside-triphosphate reductase (ATP), EC 1.17.4.2
   ATP + Reduced thioredoxin → dATP + Water + Oxidized thioredoxin  (cytosol)
   Genes: ERR2221112.contigs.RAST.CDS.3990

53. ribonucleoside-triphosphate reductase (GTP), EC 1.17.4.2
   GTP + Reduced thioredoxin → dGTP + Water + Oxidized thioredoxin  (cytosol)
   Genes: ERR2221112.contigs.RAST.CDS.3990

54. Sulfate Adenylyltransferase, EC 2.7.7.4
   ATP + proton + sulfate → 5-adenylyl sulfate(2-) + Diphosphate  (cytosol)
   Genes: ERR2221112.contigs.RAST.CDS.3172 or ERR2221112.contigs.RAST.CDS.3173

55. Adenylyl-Sulfate Kinase, EC 2.7.1.25
   5-adenylyl sulfate(2-) + ATP → ADP + proton + Phosphoadenosine phosphosulfate  (cytosol)
   Genes: ERR2221112.contigs.RAST.CDS.3174

56. Thymidine Kinase (ATP:Thymidine), EC 2.7.1.145, 2.7.1.21
   ATP + Thymidine → ADP + dTMP + proton  (cytosol)
   Genes: ERR2221112.contigs.RAST.CDS.1989

57. UMP Kinase, EC 2.7.4.14, 2.7.4.22, 2.7.4.4
   ATP + UMP ⇌ ADP + UDP  (cytosol)

58. Adenylosuccinate Synthase, EC 6.3.4.4
   L-aspartate + GTP + IMP → N6-(1,2-Dicarboxyethyl)-AMP + GDP + 2 proton + hydrogenphosphate  (cytosol)
   Genes: ERR2221112.contigs.RAST.CDS.4113

59. ITPcytidine 5-phosphotransferase, EC 2.7.4.14
   Cytidine + ITP(3-) → CMP + proton + IDP(3-)  (cytosol)
   Genes: ERR2221112.contigs.RAST.CDS.2816

60. Nucleoside-Diphosphate Kinase (ATP:IDP), EC 2.7.4.6
   ATP + IDP(3-) ⇌ ADP + ITP(3-)  (cytosol)
   Genes: ERR2221112.contigs.RAST.CDS.4856

61. Guanylate Kinase (GMP:ATP), EC 2.7.4.8
   ATP + GMP ⇌ ADP + GDP  (cytosol)
   Genes: ERR2221112.contigs.RAST.CDS.1200 or ERR2221112.contigs.RAST.CDS.814

62. GMP Reductase, EC 1.7.1.7
   GMP + 2 proton + Nicotinamide adenine dinucleotide phosphate - reduced → IMP + Nicotinamide adenine dinucleotide phosphate + Ammonium  (cytosol)
   Genes: ERR2221112.contigs.RAST.CDS.3881

63. IMP Dehydrogenase, EC 1.1.1.205
   Water + IMP + Nicotinamide adenine dinucleotide → proton + Nicotinamide adenine dinucleotide - reduced + Xanthosine 5-phosphate  (cytosol)
   Genes: ERR2221112.contigs.RAST.CDS.4846

64. GMP Synthase, EC 6.3.5.2
   ATP + L-glutamine + Water + Xanthosine 5-phosphate → AMP + L-glutamate + GMP + 2 proton + Diphosphate  (cytosol)

65. 5-Nucleotidase (GMP), EC 3.1.3.5
   GMP + Water → Guanosine + hydrogenphosphate  (cytosol)
   Genes: ERR2221112.contigs.RAST.CDS.1763

66. Guanosine ribohydrolase, EC 3.2.2.1
   Guanosine + Water → Guanine + D-ribose  (cytosol)
   Genes: ERR2221112.contigs.RAST.CDS.4364 or ERR2221112.contigs.RAST.CDS.3810

67. guanosine kinase, EC 2.7.1.73
   ATP + Guanosine → ADP + GMP + proton  (cytosol)
   Genes: ERR2221112.contigs.RAST.CDS.1766

68. 5-Nucleotidase (XMP), EC 3.1.3.5
   Water + Xanthosine 5-phosphate → hydrogenphosphate + xanthosine  (cytosol)
   Genes: ERR2221112.contigs.RAST.CDS.1763

69. Xanthosine hydrolase, EC 3.2.2.8
   Water + xanthosine → D-ribose + Xanthine  (cytosol)
   Genes: ERR2221112.contigs.RAST.CDS.4364 or ERR2221112.contigs.RAST.CDS.3810

Genes: ERR2221112.contigs.RAST.CDS.2370, ERR2221112.contigs.RAST.CDS.4676, ERR2221112.contigs.RAST.CDS.1769, ERR2221112.contigs.RAST.CDS.1108, ERR2221112.contigs.RAST.CDS.4201, ERR2221112.contigs.RAST.CDS.1090, ERR2221112.contigs.RAST.CDS.3174, ERR2221112.contigs.RAST.CDS.4113, ERR2221112.contigs.RAST.CDS.611, ERR2221112.contigs.RAST.CDS.3786, ERR2221112.contigs.RAST.CDS.2369, ERR2221112.contigs.RAST.CDS.3147, ERR2221112.contigs.RAST.CDS.4271, ERR2221112.contigs.RAST.CDS.2816, ERR2221112.contigs.RAST.CDS.3430, ERR2221112.contigs.RAST.CDS.4270, ERR2221112.contigs.RAST.CDS.814, ERR2221112.contigs.RAST.CDS.1200, ERR2221112.contigs.RAST.CDS.1471, ERR2221112.contigs.RAST.CDS.1989, ERR2221112.contigs.RAST.CDS.888, ERR2221112.contigs.RAST.CDS.3881, ERR2221112.contigs.RAST.CDS.4364, ERR2221112.contigs.RAST.CDS.3810, ERR2221112.contigs.RAST.CDS.1766, ERR2221112.contigs.RAST.CDS.4177, ERR2221112.contigs.RAST.CDS.1276, ERR2221112.contigs.RAST.CDS.3049, ERR2221112.contigs.RAST.CDS.3048, ERR2221112.contigs.RAST.CDS.3047, ERR2221112.contigs.RAST.CDS.4846, ERR2221112.contigs.RAST.CDS.4856, ERR2221112.contigs.RAST.CDS.1763, ERR2221112.contigs.RAST.CDS.816, ERR2221112.contigs.RAST.CDS.3143, ERR2221112.contigs.RAST.CDS.4748, ERR2221112.contigs.RAST.CDS.4433, ERR2221112.contigs.RAST.CDS.3256, ERR2221112.contigs.RAST.CDS.3255, ERR2221112.contigs.RAST.CDS.3257, ERR2221112.contigs.RAST.CDS.4432, ERR2221112.contigs.RAST.CDS.3990, ERR2221112.contigs.RAST.CDS.3172, ERR2221112.contigs.RAST.CDS.3173, ERR2221112.contigs.RAST.CDS.3101

Subsystem: Nucleotide interconversion